A KEGG organism pathway
Organism: Blochmannia endosymbiont of Colobopsis nipponica (Prokaryotes > Bacteria > Enterobacteria > Blochmanniella)
Projected from a reference pathway through KEGG orthologs, so not all of it need apply to this organism.

## Reactions
  L-Leucine <=> 4-Methyl-2-oxopentanoate. L-Leucine + 2-Oxoglutarate <=> 4-Methyl-2-oxopentanoate + L-Glutamate (R01090, EC 2.6.1.42). Catalysed by branched-chain amino acid aminotransferase: ilvE (GN160_02455).
  Enzyme N6-(dihydrolipoyl)lysine => Enzyme N6-(lipoyl)lysine. Enzyme N6-(dihydrolipoyl)lysine + NAD+ <=> Enzyme N6-(lipoyl)lysine + NADH + H+ (R07618, EC 1.8.1.4). Catalysed by dihydrolipoyl dehydrogenase: lpdA (GN160_01450).
  L-Valine <=> 3-Methyl-2-oxobutanoic acid. L-Valine + 2-Oxoglutarate <=> 3-Methyl-2-oxobutanoic acid + L-Glutamate (R01214, EC 2.6.1.42). Catalysed by branched-chain amino acid aminotransferase: ilvE.
  L-Isoleucine <=> (S)-3-Methyl-2-oxopentanoic acid. L-Isoleucine + 2-Oxoglutarate <=> (S)-3-Methyl-2-oxopentanoic acid + L-Glutamate (R02199, EC 2.6.1.42). Catalysed by branched-chain amino acid aminotransferase: ilvE.

This pathway is Valine, leucine and isoleucine degradation - Blochmannia endosymbiont of Colobopsis nipponica.
KEGG pathway bec00280
Class: Metabolism > Amino acid metabolism
